Arachidonic acid metabolism - Cajanus cajan (pigeon pea)
KEGG pathway ccaj00590
Organism: Cajanus cajan (pigeon pea) (Eukaryotes > Plants > Eudicots > Pea family)
Projected from a reference pathway through KEGG orthologs, so not all of it need apply to this organism.
Class: Metabolism > Lipid metabolism

Reactions:
* Phosphatidylcholine <=> Arachidonate. Phosphatidylcholine + H2O <=> 1-Acyl-sn-glycero-3-phosphocholine + Arachidonate (R01317, EC 3.1.1.4). Catalysed by secretory phospholipase A2: PLA2-ALPHA (109805765); TAG lipase / steryl ester hydrolase / phospholipase A2 / LPA acyltransferase: 109805849, 109816384.
* Prostaglandin H2 <=> Prostaglandin E2 (R02265, EC 5.3.99.3). Catalysed by microsomal prostaglandin-E synthase 2: 109799907, 109815676; cytosolic prostaglandin-E synthase: 109812187.
* Prostaglandin E2 => Prostaglandin F2alpha. Prostaglandin F2alpha + NADP+ <=> Prostaglandin E2 + NADPH + H+ (R02581, EC 1.1.1.184, 1.1.1.189). Catalysed by carbonyl reductase 1: 109791749, 109791751, 109805547, 109813662, 109813686, 109815595.
* Leukotriene A4 => Leukotriene B4. Leukotriene A4 + H2O <=> Leukotriene B4 (R03057, EC 3.3.2.6). Catalysed by leukotriene-A4 hydrolase: 109815142.
* Leukotriene C4 => Leukotriene D4. Leukotriene C4 + H2O <=> Leukotriene D4 + L-Glutamate (R09875, EC 3.4.19.14). Catalysed by gamma-glutamyltranspeptidase / glutathione hydrolase / leukotriene-C4 hydrolase: 109796046, GGT4 (109804318).
